L-threonine biosynthesis in Acetobacter pasteurianus

Class: Amino-acid biosynthesis. Proteins placed by automatic annotation (unreviewed entries).

Sub-pathway: L-threonine from L-aspartate
Step 1 of 5: aspartate kinase (EC 2.7.2.4). Genes: APE01nite_03190 (A0A4Y3TRV0)
  L-aspartate + ATP = 4-phospho-L-aspartate + ADP [RHEA:23776]
Step 2 of 5: aspartate-semialdehyde dehydrogenase (EC 1.2.1.11). Genes: asd (APE01nite_13660, A0A4Y3TVP8)
  L-aspartate 4-semialdehyde + phosphate + NADP(+) = 4-phospho-L-aspartate + NADPH + H(+) [RHEA:24284]
Step 4 of 5: homoserine kinase (EC 2.7.1.39). Genes: thrB (APE01nite_22650, A0A4Y3TXK5)
  L-homoserine + ATP = O-phospho-L-homoserine + ADP + H(+) [RHEA:13985]
Step 5 of 5: threonine synthase (EC 4.2.3.1). Genes: APE01nite_06820 (A0A4Y3TVW2)
  O-phospho-L-homoserine + H2O = L-threonine + phosphate [RHEA:10840]

Not placed at a step:
Other members. Genes: APE01nite_17280 (A0A4Y3TSD8)
